Transport, Outer Membrane Porin in Geosporobacter ferrireducens IRF9
Subsystem of EMBL GEMs Geosporobacter ferrireducens IRF9, a genome-scale metabolic model of Geosporobacter ferrireducens IRF9. It holds 57 reactions and 2 genes.
The model file names no subsystems; reactions are grouped by the subsystem or pathway that their identifiers have in BiGG, VMH, KEGG or MetaCyc, so a group may be only a fragment of its pathway.

reaction | equation | compartment | EC | gene rule | PMID
ACACtex: Acetoacetate transport via diffusion (extracellular to periplasm) | Acetoacetate [extracellular space] ⇌ Acetoacetate [periplasm] | several | - | - | -
ACGAtex: N-Acetyl-D-glucosamine transport via diffusion (extracellular to periplasm) | N-Acetyl-D-glucosamine [extracellular space] ⇌ N-Acetyl-D-glucosamine [periplasm] | several | - | - | -
ACSERtex: O-Acetyl-L-serine transport via diffusion (extracellular to periplasm) | O-Acetyl-L-serine [extracellular space] ⇌ O-Acetyl-L-serine [periplasm] | several | - | - | -
ACtex: Acetate transport via diffusion (extracellular to periplasm) | Acetate [extracellular space] ⇌ Acetate [periplasm] | several | - | WP_069973826.1 or WP_069975613.1 | -
ADEtex: Adenine transport via diffusion (extracellular to periplasm) | Adenine [extracellular space] ⇌ Adenine [periplasm] | several | - | - | -
BUTtex: Butyrate transport via diffusion (extracellular to periplasm) | Butyrate (n-C4:0) [extracellular space] ⇌ Butyrate (n-C4:0) [periplasm] | several | - | WP_069973826.1 or WP_069975613.1 | -
CA2tex: Calcium (Ca+2) transport via diffusion (extracellular to periplasm) | Calcium [extracellular space] ⇌ Calcium [periplasm] | several | 3.6.3.8 | WP_069973826.1 or WP_069975613.1 | -
CD2tex: Cadmium (Cd+2) transport via diffusion (extracellular to periplasm) | Cadmium [extracellular space] ⇌ Cadmium [periplasm] | several | - | WP_069973826.1 or WP_069975613.1 | -
CHLtex: Choline transport via diffusion (extracellular to periplasm) | Choline [extracellular space] ⇌ Choline [periplasm] | several | - | - | -
CHTBStex: Chitobiose transport via diffusion (extracellular to periplasm) | N,N'-diacetylchitobiose [extracellular space] ⇌ N,N'-diacetylchitobiose [periplasm] | several | - | - | -
CITtex: Citrate transport via diffusion (extracellular to periplasm) | Citrate [extracellular space] ⇌ Citrate [periplasm] | several | - | - | -
CLtex: Chloride (Cl-1) transport via diffusion (extracellular to periplasm) | Chloride [extracellular space] ⇌ Chloride [periplasm] | several | - | WP_069973826.1 or WP_069975613.1 | -
CO2tex: CO2 transport via diffusion (extracellular to periplasm) | CO2 [extracellular space] ⇌ CO2 [periplasm] | several | - | WP_069973826.1 or WP_069975613.1 | -
COBALT2tex: Cobalt (Co+2) transport via diffusion (extracellular to periplasm) | Co2+ [extracellular space] ⇌ Co2+ [periplasm] | several | - | WP_069973826.1 or WP_069975613.1 | -
CSNtex: Cytosine transport via diffusion (extracellular to periplasm) | Cytosine [extracellular space] ⇌ Cytosine [periplasm] | several | - | - | -
CU2tex: Copper (Cu+2) transport via diffusion (extracellular to periplasm) | Cu2+ [extracellular space] ⇌ Cu2+ [periplasm] | several | - | WP_069973826.1 or WP_069975613.1 | -
CUtex: Copper (Cu+1) transport via diffusion (extracellular to periplasm) | Cu+ [extracellular space] ⇌ Cu+ [periplasm] | several | - | WP_069973826.1 or WP_069975613.1 | -
ETOHtex: Ethanol transport via diffusion (extracellular to periplasm) | Ethanol [extracellular space] ⇌ Ethanol [periplasm] | several | - | WP_069973826.1 or WP_069975613.1 | -
FE2tex: Iron (II) transport via diffusion (extracellular to periplasm) | Fe2+ [extracellular space] ⇌ Fe2+ [periplasm] | several | - | WP_069973826.1 or WP_069975613.1 | -
FE3tex: Iron (III) transport via diffusion (extracellular to periplasm) | Fe3+ [extracellular space] ⇌ Fe3+ [periplasm] | several | - | WP_069973826.1 or WP_069975613.1 | -
G3PEtex: Glycero-3-phosphoethanolamine transport via diffusion (extracellular to periplasm) | Sn-Glycero-3-phosphoethanolamine [extracellular space] ⇌ Sn-Glycero-3-phosphoethanolamine [periplasm] | several | - | - | -
GALURtex: D-galacturonate transport via diffusion (extracellular to periplasm) | D-Galacturonate [extracellular space] ⇌ D-Galacturonate [periplasm] | several | - | WP_069973826.1 or WP_069975613.1 | -
GLCtex: Glucose transport via diffusion (extracellular to periplasm) | D-Glucose [extracellular space] ⇌ D-Glucose [periplasm] | several | - | - | -
GLCURtex: D-glucuronat transport via diffusion (extracellular to periplasm) | D-Glucuronate [extracellular space] ⇌ D-Glucuronate [periplasm] | several | - | WP_069973826.1 or WP_069975613.1 | -
GLYCtex: Glycerol transport via diffusion (extracellular to periplasm) | Glycerol [extracellular space] ⇌ Glycerol [periplasm] | several | - | WP_069973826.1 or WP_069975613.1 | -
GTHRDtex: Glutathione transport via diffusion (extracellular to periplasm) | Reduced glutathione [extracellular space] ⇌ Reduced glutathione [periplasm] | several | - | - | -
H2Otex: H2O transport via diffusion (extracellular to periplasm) | H2O [extracellular space] ⇌ H2O [periplasm] | several | - | WP_069973826.1 or WP_069975613.1 (can also be spontaneous) | -
H2tex: Hydrogen transport via diffusion (extracellular to periplasm) | H2 [extracellular space] ⇌ H2 [periplasm] | several | - | WP_069973826.1 or WP_069975613.1 | -
HPPPNtex: 3-(3-hydroxyphenyl)propionate transport via diffusion (extracellular to periplasm) | 3-(3-hydroxy-phenyl)propionate [extracellular space] ⇌ 3-(3-hydroxy-phenyl)propionate [periplasm] | several | - | - | -
Htex: Proton transport via diffusion (extracellular to periplasm) | H+ [extracellular space] ⇌ H+ [periplasm] | several | - | WP_069973826.1 or WP_069975613.1 | -
HYXNtex: Hypoxanthine transport via diffusion (extracellular to periplasm) | Hypoxanthine [extracellular space] ⇌ Hypoxanthine [periplasm] | several | - | WP_069973826.1 or WP_069975613.1 | -
ILEtex: L-isoleucine transport via diffusion (extracellular to periplasm) | L-Isoleucine [extracellular space] ⇌ L-Isoleucine [periplasm] | several | - | WP_069973826.1 or WP_069975613.1 | -
INDOLEtex: Indole transport via diffusion (extracellular to periplasm) | Indole [extracellular space] ⇌ Indole [periplasm] | several | - | - | -
Ktex: Potassium transport via diffusion (extracellular to periplasm) | Potassium [extracellular space] ⇌ Potassium [periplasm] | several | - | WP_069973826.1 or WP_069975613.1 | -
LCTStex: Lactose transport via diffusion (extracellular to periplasm) | Lactose [extracellular space] ⇌ Lactose [periplasm] | several | - | - | -
LEUtex: L-leucine transport via diffusion (extracellular to periplasm) | L-Leucine [extracellular space] ⇌ L-Leucine [periplasm] | several | - | WP_069973826.1 or WP_069975613.1 | -
MEOHtex: Methanol transport via diffusion (extracellular to periplasm) | Methanol [extracellular space] ⇌ Methanol [periplasm] | several | - | WP_069973826.1 or WP_069975613.1 | -
MG2tex: Magnesium (Mg+2) transport via diffusion (extracellular to periplasm) | Magnesium [extracellular space] ⇌ Magnesium [periplasm] | several | - | WP_069973826.1 or WP_069975613.1 | -
MNtex: Manganese (Mn+2) transport via diffusion (extracellular to periplasm) | Mn2+ [extracellular space] ⇌ Mn2+ [periplasm] | several | - | WP_069973826.1 or WP_069975613.1 | -
NAtex: Sodium transport via diffusion (extracellular to periplasm) | Sodium [extracellular space] ⇌ Sodium [periplasm] | several | - | WP_069973826.1 or WP_069975613.1 | -
NH4tex: Ammonia transport via diffusion (extracellular to periplasm) | Ammonium [extracellular space] ⇌ Ammonium [periplasm] | several | - | WP_069973826.1 or WP_069975613.1 (can also be spontaneous) | -
NI2tex: Nickel transport via diffusion (extracellular to periplasm) | Nickel [extracellular space] ⇌ Nickel [periplasm] | several | - | WP_069973826.1 or WP_069975613.1 | -
NO2tex: Nitrite transport via diffusion (extracellular to periplasm) | Nitrite [extracellular space] ⇌ Nitrite [periplasm] | several | - | WP_069973826.1 or WP_069975613.1 | -
NO3tex: Nitrate transport via diffusion (extracellular to periplasm) | Nitrate [extracellular space] ⇌ Nitrate [periplasm] | several | - | WP_069973826.1 or WP_069975613.1 | -
PItex: Phosphate transport via diffusion (extracellular to periplasm) | Phosphate [extracellular space] ⇌ Phosphate [periplasm] | several | - | WP_069973826.1 or WP_069975613.1 | -
PPAtex: Propionate transport via diffusion | Propionate (n-C3:0) [extracellular space] ⇌ Propionate (n-C3:0) [periplasm] | several | - | WP_069973826.1 or WP_069975613.1 | -
PROGLYtex: L-Prolinylglycine transport via diffusion (extracellular to periplasm) | L-Prolinylglycine [extracellular space] ⇌ L-Prolinylglycine [periplasm] | several | - | - | -
PROtex: L-proline transport via diffusion (extracellular to periplasm) | L-Proline [extracellular space] ⇌ L-Proline [periplasm] | several | - | - | -
PSCLYStex: Psicoselysine transporter via diffusion (extracellular) | Psicoselysine [extracellular space] ⇌ Psicoselysine [periplasm] | several | - | - | -
PTRCtex: Putrescine transport via diffusion (extracellular to periplasm) | Putrescine [extracellular space] ⇌ Putrescine [periplasm] | several | - | - | -
PYRtex: Pyruvate transport via diffusion (extracellular to periplasm) | Pyruvate [extracellular space] ⇌ Pyruvate [periplasm] | several | - | WP_069973826.1 or WP_069975613.1 | -
RAFFtex: Raffinose transport transport via diffusion extracellular to periplasm | Raffinose [extracellular space] ⇌ Raffinose [periplasm] | several | - | - | -
SERtex: L-serine transport via diffusion (extracellular to periplasm) | L-Serine [extracellular space] ⇌ L-Serine [periplasm] | several | - | - | -
SO4tex: Sulfate transport via diffusion (extracellular to periplasm) | Sulfate [extracellular space] ⇌ Sulfate [periplasm] | several | - | WP_069973826.1 or WP_069975613.1 | -
VALtex: L-valine transport via diffusion (extracellular to periplasm) | L-Valine [extracellular space] ⇌ L-Valine [periplasm] | several | - | WP_069973826.1 or WP_069975613.1 | -
XYLtex: D-xylose transport via diffusion (extracellular to periplasm) | D-Xylose [extracellular space] ⇌ D-Xylose [periplasm] | several | - | - | -
Zn2tex: Zinc (Zn+2) transport via diffusion (extracellular to periplasm) | Zinc [extracellular space] ⇌ Zinc [periplasm] | several | - | WP_069973826.1 or WP_069975613.1 | -

Genes: WP_069973826.1, WP_069975613.1